EMBL GEMs Sphingopyxis witflariensis DSM 14551: genome-scale metabolic model of Sphingopyxis witflariensis DSM 14551
Built automatically with CarveMe from the RefSeq genome (Machado et al. 2018, PMID 30192979).

The model has 1504 reactions, 1108 metabolites and 696 genes. Metabolites by compartment: cytosol 787, periplasm 178, extracellular space 143.
The model file names no subsystems; reactions are grouped by the subsystem or pathway that their identifiers have in BiGG, VMH, KEGG or MetaCyc, so a group may be only a fragment of its pathway.

Subsystems (reactions, genes):
- Exchange and demand reactions: 145, 0
- Cofactor and Prosthetic Group Biosynthesis: 123, 95
- Cell Envelope Biosynthesis: 115, 41
- Transport, Inner Membrane: 106, 39
- Glycerophospholipid metabolism: 105, 21
- Nucleotide Salvage Pathway: 65, 39
- Transport, Outer Membrane Porin: 64, 3
- Alternate Carbon Metabolism: 58, 49
- Membrane Lipid Metabolism: 56, 39
- Transport: 48, 32
- Transport, extracellular: 33, 14
- Arginine and proline metabolism: 32, 29
- Inorganic Ion Transport and Metabolism: 31, 17
- Murein Recycling: 26, 19
- PHAs Metabolism: 24, 3
- Purine and Pyrimidine Biosynthesis: 22, 23
- Tyrosine, Tryptophan, and Phenylalanine Metabolism: 20, 22
- Reactions with no subsystem: 20, 14
- Transport, Outer Membrane: 18, 12
- Valine, leucine, and isoleucine metabolism: 17, 12
- Glycolysis / Gluconeogenesis: 17, 19
- Oxidative Phosphorylation: 17, 21
- Lysine metabolism: 16, 7
- Methionine Metabolism: 16, 17
- Histidine metabolism: 14, 16
- Cysteine Metabolism: 13, 19
- Threonine and Lysine Metabolism: 13, 21
- Pentose phosphate pathway: 13, 13
- Murein Biosynthesis: 12, 9
- Citric Acid Cycle: 11, 11
- Amino acids and related molecules: 11, 8
- Folate Metabolism: 11, 8
- Nitrogen metabolism: 10, 8
- Membrane Metabolism: 10, 2
- Pyruvate metabolism: 9, 7
- Glycine and Serine Metabolism: 9, 13
- Alanine and Aspartate Metabolism: 7, 11
- Anaplerotic Reactions: 7, 8
- Tyrosine metabolism: 6, 3
- Vitamins and Cofactor Biosynthesis: 6, 4
- Methylglyoxal Metabolism: 6, 4
- Aromatic Compound degradation: 6, 3
- Fatty acid activation: 6, 7
- Aromatic Compounds Degradation, B Ketoadipate pathway: 5, 1
- Lipids: 5, 2
- Carbohydrates and related molecules: 5, 3
- Central Metabolism: 5, 8
- Glutamate metabolism: 5, 8
- Amino Acid Metabolism: 4, 5
- 4 hydroxyphenylacetate catabolism: 4, 3
- Valine, leucine and isoleucine degradation: 4, 3
- Glycine, serine, alanine, and threonine metabolism: 4, 3
- Glycolysis: 3, 2
- Fatty Acid Degradation: 3, 7
- Lysine biosynthesis: 3, 2
- Nucleotide Metabolism: 3, 3
- TCA cycle: 3, 2
- Polyprenyl Metabolism: 3, 2
- Fatty Acid Metabolism: 3, 0
- Fructose and mannose metabolism: 3, 1
- Propanoate metabolism: 2, 2
- Nucleotides: 2, 3
- Glycerolipid metabolism: 2, 3
- Redox Metabolism: 2, 3
- Purine metabolism: 2, 0
- Alternate Carbon and Nitrogen source, Amines and Polyamines Metabolism: 2, 1
- Starch and sucrose metabolism: 2, 2
- Butanoate metabolism: 2, 2
- Aromatic Compounds Degradation, Toluene Pathway: 2, 2
- Pyrimidine metabolism: 2, 2
- Secondary transporters: 2, 1
- Folate biosynthesis: 2, 1
- Riboflavin metabolism: 2, 2
- Galactose metabolism: 2, 0
- Glucan Metabolism: 2, 1
- Glyoxylate and dicarboxylate metabolism: 2, 1
- Glutathione metabolism: 2, 1
- Biomass and maintenance functions: 2, 3
- Respiration: 2, 2
- Sulfur metabolism: 2, 2
- Benzoate degradation: 1, 2
- Coenzymes and prosthetic groups: 1, 1
- IMP Biosynthesis: 1, 2
- Cellulose Metabolism: 1, 0
- Other Amino Acid Metabolism: 1, 2
- UTP/CTP de novo Synthesis: 1, 1
- Fatty acid synthesis: 1, 0
- Photosynthesis: 1, 0
- Respiratory chain: 1, 2
- Calvin cycle/Pentose phosphate pathway: 1, 1
- Terpenoid backbone biosynthesis: 1, 1
- Laminarine Metabolism: 1, 1
- Inositol phosphate metabolism: 1, 1
- 1 2 Propanediol Catabolism: 1, 1
- Inositol Metabolism: 1, 1
- NAD Metabolism: 1, 1
- Other: 1, 0
- Nucleotides and nucleic acids: 1, 3
- Vitamin B6 metabolism: 1, 2
- Pyridoxine Metabolism: 1, 1
- Glycine, serine and threonine metabolism: 1, 1
- Oxidoreduction of electron transfer metabolites: 1, 1
- Energy Metabolism: 1, 1
- SUC transport: 1, 0
- Cofactor and Prosthetic Group Metabolism: 1, 2

Biomass reaction Biomass reaction: 0.000215957 10-Formyltetrahydrofolate + 0.497466 L-Alanine + 0.000215957 S-Adenosyl-L-methionine + 0.286451 L-Arginine + 0.233442 L-Asparagine + 0.233442 L-Aspartate + 52.4155 ATP + 0.00504062 Calcium + 0.00504062 Chloride + 0.000557809 Coenzyme A + 9.68419e-05 Co2+ + 0.129292 CTP + 0.000686609 Cu2+ + 0.0886878 L-Cysteine + 0.0253397 DATP + 0.0261638 DCTP + 0.0261638 DGTP + 0.0253397 DTTP + 0.000215957 Flavin adenine dinucleotide oxidized + 0.00650293 Fe2+ + 0.00756142 Fe3+ + 0.254849 L-Glutamine + 0.254849 L-Glutamate + 0.59329 Glycine + 0.208303 GTP + 47.0666 H2O + 0.0917461 L-Histidine + 0.281354 L-Isoleucine + 0.189029 Potassium + 0.436303 L-Leucine + 0.332324 L-Lysine + 0.148832 L-Methionine + 0.00840103 Magnesium + 0.000215957 5,10-Methylenetetrahydrofolate + 0.000669178 Mn2+ + 9.68419e-05 Menaquinol 8 + 0.00177318 Nicotinamide adenine dinucleotide + 0.000432883 Nicotinamide adenine dinucleotide phosphate + 0.179414 L-Phenylalanine + 0.214074 L-Proline + 0.000215957 Pyridoxal 5'-phosphate + 0.000215957 Riboflavin + 0.208977 L-Serine + 0.004201 Sulfate + 0.000215957 5,6,7,8-Tetrahydrofolate + 0.000215957 Thiamine diphosphate + 0.245675 L-Threonine + 0.0550478 L-Tryptophan + 0.133541 L-Tyrosine + 0.0968419 Undecaprenyl-diphospho-N-acetylmuramoyl-(N-acetylglucosamine)-L-ala-D-glu-meso-2,6-diaminopimeloyl-D-ala-D-ala + 0.139553 UTP + 0.409798 L-Valine + 0.000330231 Zinc => 52.2462 ADP + 52.2462 H+ + 52.242 Phosphate + 0.749462 Diphosphate